A KEGG organism pathway
Organism: Argiope bruennichi (wasp spider) (Eukaryotes > Animals > other Arthropods > Chelicerates)
Genes are placed on KEGG's reference pathway by orthology. The organism may not use every step.

Interactions and regulation (reference wiring, genes placed by orthology)
  129981352 [CASP3] activates 129957366 [XKR4_6_7] group (129957366 [XKR4_6_7], 129971536 [XKR4_6_7], 129972704 [XKR4_6_7], 129965414 [XKR4_6_7]).
  129981352 [CASP3] inhibits ATP8A.
  129957366 [XKR4_6_7] group changes state to Phosphatidylserine.
  Phosphatidylserine binds 129960369 [MFGE8].
  ATP8A changes state to Phosphatidylserine.
  129968728 [ANO4]/129989213 [ANO7] changes state to Phosphatidylserine.
  129957043 [CALR] binds LRP1.
  LRP1 binds 129975963 [GULP1].
  129975963 [GULP1] activates Mtl group (Mtl, 129985164 [RAC1], 129988390 [RAC1], 129969624 [RAC1], 129959347 [RAC1], 129965713 [RAC1]).
  Mtl group activates 129971430 [ABCA1]/129976524 [ABCA1].
  Prostaglandin E2 activates 129975552 [PTGER4].
  129975552 [PTGER4] indirectly activates 129965867 [CREB1].
  129962088 [MEGF10_11]/129962869 [MEGF10_11] binds 129975963 [GULP1].
  hop phosphorylates rl.
  129961800 [MAP2K1]/129963425 [MAP2K1] phosphorylates rl.
  rl indirectly induces expression of 129966502 [ATP2A]/129967084 [ATP2A].
  129966502 [ATP2A]/129967084 [ATP2A] indirectly inhibits 129961894 [CAMK2]/129964084 [CAMK2].
  129961894 [CAMK2]/129964084 [CAMK2] phosphorylates p38b.
  p38b phosphorylates MAPk-Ak2.
  MAPk-Ak2 changes state to 129960253 [ALOX5] (phosphorylation).
  Crk activates mbc by binding.
  mbc activates Mtl group.
  Ced-12 binds mbc.
  Rab5 binds Vps8 group (Vps8, Vps11, Vps16A, dor, 129989208 [VPS3], 129988289 [VPS33A]).
  S-Adenosyl-L-methionine activates 129960747 [DNMT3]/129960876 [DNMT3].
  129960747 [DNMT3]/129960876 [DNMT3] indirectly inhibits 129966007 [DUSP2S] group (129966007 [DUSP2S], 129958294 [DUSP2S], 129959931 [DUSP2S], 129960621 [DUSP2S], 129980957 [DUSP2S]).
  129966007 [DUSP2S] group inhibits rl.
  NAD+ activates 129962755 [SIRT1].
  129962755 [SIRT1] activates 129983799 [PBX1]/129980579 [PBX1].
  Vps11 group (Vps11, Vps16A, dor, Vps39, lt, 129988289 [VPS33A]) binds 129968159 [RAB7A]/129960538 [RAB7A]/129962832 [RAB7A].
  129987985 [LIPA] activates 129980332 [NR1C2].
  129963114 [LYPLA3]/129964053 [LYPLA3] activates 129980332 [NR1C2].

Genes
  129981352: uncharacterized protein LOC129981352 [K02187; EC 3.4.22.56]
  129960772: caspase-8-like isoform X1 [K04397; EC 3.4.22.60]
  129981467: caspase-3-like isoform X1 [K04397; EC 3.4.22.60]
  129989128: sphingosine kinase 1-like [K04718; EC 2.7.1.91]
  iPLA2-VIA (129975169): 85/88 kDa calcium-independent phospholipase A2-like [K16343; EC 3.1.1.4]
  129971430: phospholipid-transporting ATPase ABCA1-like [K05641]
  129976524: phospholipid-transporting ATPase ABCA1-like isoform X1 [K05641]
  Tace (129958549): ADAM 17-like protease [K06059; EC 3.4.24.86]
  129958943: disintegrin and metalloproteinase domain-containing protein 10-like [K06704; EC 3.4.24.81]
  129972715: disintegrin and metalloproteinase domain-containing protein 10-like [K06704; EC 3.4.24.81]
  129975525: disintegrin and metalloproteinase domain-containing protein 10-like [K06704; EC 3.4.24.81]
  kuz (129976095): disintegrin and metalloproteinase domain-containing protein 10-like isoform X1 [K06704; EC 3.4.24.81]
  129981456: disintegrin and metalloproteinase domain-containing protein 10 homolog [K06704; EC 3.4.24.81]
  129973063: hypoxia-inducible factor 1-alpha-like isoform X1 [K08268]
  tgo (129959991): aryl hydrocarbon receptor nuclear translocator homolog isoform X1 [K09097]
  hop (129956676): tyrosine-protein kinase hopscotch-like [K04447; EC 2.7.10.2]
  rl (129981051): mitogen-activated protein kinase 1-like isoform X1 [K04371; EC 2.7.11.24]
  usp (129960122): retinoic acid receptor RXR-alpha-B-like isoform X1 [K08524]
  129960369: lactadherin-like isoform X1 [K17253]
  129961800: dual specificity mitogen-activated protein kinase kinase 1-like [K04368; EC 2.7.12.2]
  129963425: dual specificity mitogen-activated protein kinase kinase 1-like [K04368; EC 2.7.12.2]
  129975552: prostaglandin E2 receptor EP3 subtype-like [K04261]
  129960747: DNA (cytosine-5)-methyltransferase 3A-like [K17398; EC 2.1.1.37]
  129960876: DNA (cytosine-5)-methyltransferase 3A-like isoform X1 [K17398; EC 2.1.1.37]
  129965867: cyclic AMP-dependent transcription factor ATF-1-like isoform X1 [K05870]
  129966502: calcium-transporting ATPase sarcoplasmic/endoplasmic reticulum type-like isoform X1 [K05853; EC 7.2.2.10]
  129967084: calcium-transporting ATPase sarcoplasmic/endoplasmic reticulum type-like isoform X1 [K05853; EC 7.2.2.10]
  129961894: calcium/calmodulin-dependent protein kinase type II delta chain-like isoform X1 [K04515; EC 2.7.11.17]
  129964084: calcium/calmodulin-dependent protein kinase type II delta chain-like [K04515; EC 2.7.11.17]
  p38b (129957396): mitogen-activated protein kinase 14-like isoform X1 [K04441; EC 2.7.11.24]
  MAPk-Ak2 (129963739): MAP kinase-activated protein kinase 2-like [K04443; EC 2.7.11.1]
  129960253: allene oxide synthase-lipoxygenase protein-like [K00461; EC 1.13.11.34]
  129966007: dual specificity protein phosphatase 1-like [K04459; EC 3.1.3.16, 3.1.3.48]
  129958294: uncharacterized protein LOC129958294 isoform X1 [K04459; EC 3.1.3.16, 3.1.3.48]
  129959931: dual specificity protein phosphatase Mpk3-like [K04459; EC 3.1.3.16, 3.1.3.48]
  129960621: dual specificity protein phosphatase 7-like [K04459; EC 3.1.3.16, 3.1.3.48]
  129980957: uncharacterized protein LOC129980957 isoform X1 [K04459; EC 3.1.3.16, 3.1.3.48]
  129968728: anoctamin-4-like isoform X1 [K19499]
  129989213: anoctamin-7-like [K19501]
  129957366: XK-related protein 6-like [K26811]
  129971536: XK-related protein 6-like [K26811]
  129972704: XK-related protein 4-like [K26811]
  129965414: XK-related protein 6-like [K26811]
  ATP8A (129976229): probable phospholipid-transporting ATPase IA isoform X1 [K14802; EC 7.6.2.1]
  129958259: focal adhesion kinase 1-like isoform X1 [K05725; EC 2.7.10.2]
  129963421: focal adhesion kinase 1-like [K05725; EC 2.7.10.2]
  Crk (129976667): adapter molecule Crk-like [K04438]
  Ced-12 (129961030): engulfment and cell motility protein 1-like [K12366]
  mbc (129960119): dedicator of cytokinesis protein 1-like [K13708]
  129985164: ras-related C3 botulinum toxin substrate 1-like isoform X1 [K04392]
  129988390: ras-related C3 botulinum toxin substrate 1 [K04392]
  129969624: uncharacterized protein LOC129969624 [K04392]
  129959347: uncharacterized protein LOC129959347 [K04392]
  Mtl (129963871): ras-related C3 botulinum toxin substrate 1-like [K04392]
  129965713: ras-related protein ced-10-like [K04392]
  129957043: calreticulin-like [K08057]
  LRP1 (129972445): low-density lipoprotein receptor-related protein 1-like isoform X1 [K04550]
  129962088: multiple epidermal growth factor-like domains protein 11 isoform X1 [K24068]
  129962869: protein draper-like isoform X1 [K24068]
  129975963: PTB domain-containing engulfment adapter protein 1-like [K23285]
  Rab5 (129967138): ras-related protein Rab-5B-like [K07888]
  129989208: transforming growth factor-beta receptor-associated protein 1-like [K20177]
  Vps8 (129960432): vacuolar protein sorting-associated protein 8 homolog [K20178]
  Vps11 (129975974): vacuolar protein sorting-associated protein 11 homolog [K20179]
  Vps16A (129975787): vacuolar protein sorting-associated protein 16 homolog [K20180]
  dor (129971188): vacuolar protein sorting-associated protein 18 homolog [K20181]
  129988289: vacuolar protein sorting-associated protein 33A-like [K20182]
  129965981: ras-related protein Rab-18-B-like [K07881]
  129978846: ras-related protein Rab-14-like isoform X1 [K07881]
  Rab14 (129965642): ras-related protein Rab-14 [K07881]
  Vps39 (129975626): vam6/Vps39-like protein [K20183]
  lt (129987944): vacuolar protein sorting-associated protein 41 homolog isoform X1 [K20184]
  129968159: ras-related protein rab7-like [K07897; EC 3.6.5.2]
  129960538: ras-related protein rab7 [K07897; EC 3.6.5.2]
  129962832: ras-related protein Rab-7a-like [K07897; EC 3.6.5.2]
  129985165: arginase-1-like [K01476; EC 3.5.3.1]
  129971294: ornithine decarboxylase-like [K01581; EC 4.1.1.17]
  129971484: ornithine decarboxylase-like isoform X1 [K01581; EC 4.1.1.17]
  129971485: ornithine decarboxylase-like [K01581; EC 4.1.1.17]
  129972115: ornithine decarboxylase-like [K01581; EC 4.1.1.17]
  129975212: ornithine decarboxylase-like [K01581; EC 4.1.1.17]
  129975523: ornithine decarboxylase-like [K01581; EC 4.1.1.17]
  129975524: ornithine decarboxylase-like [K01581; EC 4.1.1.17]
  129976121: ornithine decarboxylase-like [K01581; EC 4.1.1.17]
  129987896: carnitine O-palmitoyltransferase 1, liver isoform-like isoform X1 [K08765; EC 2.3.1.21]
  129968916: carnitine O-palmitoyltransferase 1, liver isoform-like [K08765; EC 2.3.1.21]
  129964245: carnitine O-palmitoyltransferase 1, liver isoform-like isoform X1 [K08765; EC 2.3.1.21]
  RFeSP (129988312): cytochrome b-c1 complex subunit Rieske, mitochondrial-like [K00411; EC 7.1.1.8]
  129962755: NAD-dependent protein deacetylase sirtuin-1-like isoform X1 [K11411; EC 2.3.1.286]
  129983799: homeobox protein extradenticle-like isoform X1 [K09355]
  129980579: pre-B-cell leukemia transcription factor 1-like isoform X1 [K09355]
  129987985: gastric triacylglycerol lipase-like [K01052; EC 3.1.1.13]
  129963114: phospholipase A2 group XV-like isoform X1 [K06129; EC 3.1.1.5]
  129964053: phospholipase A2 group XV-like [K06129; EC 3.1.1.5]
  129980332: ecdysone-induced protein 78C-like [K04504]
  129971169: glucose transporter type 1-like [K07299]
  129990322: solute carrier family 2, facilitated glucose transporter member 1-like isoform X1 [K07299]
  129960632: glucose transporter type 1-like isoform X1 [K07299]
  129960929: solute carrier family 2, facilitated glucose transporter member 1-like isoform X1 [K07299]
  129974985: solute carrier family 2, facilitated glucose transporter member 1-like [K07299]
  129988306: tyrosine-protein phosphatase non-receptor type 11-like [K07293; EC 3.1.3.48]

This pathway is Efferocytosis - Argiope bruennichi (wasp spider).
KEGG pathway abru04148
Class: Cellular Processes > Transport and catabolism
